One subsystem of Minicystis-rosea (paromita98/RECONSTRUCTION-OF-GENOME-SCALE-METABOLIC-MODEL), a genome-scale metabolic model of Minicystis rosea: 46 reactions and 5 genes.

reaction | equation | compartment | EC | gene rule | PMID
Succinyl-CoA:acetyl-CoA C-acyltransferase | CoA + 3-Oxoadipyl-CoA -> Acetyl-CoA + Succinyl-CoA | cytosol | 2.3.1.16 | NZ_CP016211_1_11582027_11580759 or NZ_CP016211_1_11746263_11747450 | -
acetyl-CoA:propanoyl-CoA 2-C-acetyltransferase | Acetyl-CoA + Propionyl-CoA <-> CoA + 2-Methylacetoacetyl-CoA | cytosol | 2.3.1.16 | NZ_CP016211_1_11582027_11580759 or NZ_CP016211_1_11746263_11747450 | -
butanoyl-CoA:acetyl-CoA C-butanoyltransferase | Acetyl-CoA + Butyryl-CoA <-> CoA + 3-Oxohexanoyl-CoA | cytosol | 2.3.1.16, 2.3.1.9 | NZ_CP016211_1_11582027_11580759 or NZ_CP016211_1_11746263_11747450 | -
Octanoyl-CoA:acetyl-CoA C-acyltransferase | Acetyl-CoA + Octanoyl-CoA <-> CoA + 3-Oxodecanoyl-CoA | cytosol | 2.3.1.16 | NZ_CP016211_1_11582027_11580759 or NZ_CP016211_1_11746263_11747450 | -
myristoyl-CoA:acetylCoA C-myristoyltransferase | Acetyl-CoA + Myristoyl-CoA <-> CoA + 3-Oxopalmitoyl-CoA | cytosol | 2.3.1.16 | NZ_CP016211_1_11582027_11580759 or NZ_CP016211_1_11746263_11747450 | -
Decanoyl-CoA:acetyl-CoA C-acyltransferase | Acetyl-CoA + Decanoyl-CoA <-> CoA + 3-Oxododecanoyl-CoA | cytosol | 2.3.1.16 | NZ_CP016211_1_11582027_11580759 or NZ_CP016211_1_11746263_11747450 | -
Hexanoyl-CoA:acetyl-CoA C-acyltransferase | Acetyl-CoA + Hexanoyl-CoA <-> CoA + 3-Oxooctanoyl-CoA | cytosol | 2.3.1.16 | NZ_CP016211_1_11582027_11580759 or NZ_CP016211_1_11746263_11747450 | -
rxn03796 | CoA + Benzoyl acetyl-CoA <-> H+ + Acetyl-CoA + Benzoyl-CoA | cytosol | 2.3.1.16 | NZ_CP016211_1_11582027_11580759 or NZ_CP016211_1_11746263_11747450 | -
Acyl-CoA:acetyl-CoA C-acyltransferase | Acetyl-CoA + Acyl-CoA <-> CoA + 3-Oxoacyl-CoA | cytosol | 2.3.1.16 | NZ_CP016211_1_11582027_11580759 or NZ_CP016211_1_11746263_11747450 | -
Lauroyl-CoA:acetyl-CoA C-acyltransferase | Acetyl-CoA + Lauroyl-CoA <-> CoA + 3-Oxotetradecanoyl-CoA | cytosol | 2.3.1.16 | NZ_CP016211_1_11582027_11580759 or NZ_CP016211_1_11746263_11747450 | -
rxn07681 | Acetyl-CoA + OPC6-CoA <-> CoA + 3-Oxo-OPC8-CoA | cytosol | 2.3.1.16 | NZ_CP016211_1_11582027_11580759 or NZ_CP016211_1_11746263_11747450 | -
rxn07685 | Acetyl-CoA + OPC4-CoA <-> CoA + 3-Oxo-OPC6-CoA | cytosol | 2.3.1.16 | NZ_CP016211_1_11582027_11580759 or NZ_CP016211_1_11746263_11747450 | -
rxn07689 | Acetyl-CoA + (+)-7-Isojasmonic acid CoA <-> CoA + 3-Oxo-OPC4-CoA | cytosol | 2.3.1.16 | NZ_CP016211_1_11582027_11580759 or NZ_CP016211_1_11746263_11747450 | -
rxn07727 | Acetyl-CoA + (4Z,7Z,10Z,13Z,16Z,19Z)-Docosahexaenoyl-CoA <-> CoA + (6Z,9Z,12Z,15Z,18Z,21Z)-3-Oxotetracosahexa-6,9,12,15,18,21-enoyl-CoA | cytosol | 2.3.1.16 | NZ_CP016211_1_11582027_11580759 or NZ_CP016211_1_11746263_11747450 | -
rxn07743 | Acetyl-CoA + (4Z,7Z,10Z,13Z,16Z)-Docosapentaenoyl-CoA <-> CoA + (6Z,9Z,12Z,15Z,18Z)-3-Oxotetracosapenta-6,9,12,15,18-enoyl-CoA | cytosol | 2.3.1.16 | NZ_CP016211_1_11582027_11580759 or NZ_CP016211_1_11746263_11747450 | -
7-methyl-3-oxo-6-octenoyl-CoA:acetyl-CoA C-acyltransferase | CoA + 7-Methyl-3-oxo-6-octenoyl-CoA <-> Acetyl-CoA + 5-Methylhex-4-enoyl-CoA | cytosol | 2.3.1.16 | NZ_CP016211_1_11582027_11580759 or NZ_CP016211_1_11746263_11747450 | -
3-methylcrotonyl-CoA:acetyl-CoA C-acyltransferase | CoA + 5-Methyl-3-oxo-4-hexenoyl-CoA <-> H+ + Acetyl-CoA + Dimethylacryloyl-CoA | cytosol | 2.3.1.16 | NZ_CP016211_1_11582027_11580759 or NZ_CP016211_1_11746263_11747450 | -
3-Hydroxyisopentyl-CoA hydro-lyase | 3-Hydroxyisovaleryl-CoA <-> H+ + H2O + Dimethylacryloyl-CoA | cytosol | 4.2.1.17 | NZ_CP016211_1_11580693_11578555 or NZ_CP016211_1_3588339_3586228 | -
3-Hydroxypropionyl-CoA hydro-lyase | 3-Hydroxypropanoyl-CoA <-> H2O + Acrylyl-CoA | cytosol | 4.2.1.17 | NZ_CP016211_1_11580693_11578555 or NZ_CP016211_1_3588339_3586228 | -
(S)-3-Hydroxydodecanoyl-CoA hydro-lyase | (S)-3-Hydroxydodecanoyl-CoA <-> H2O + (2E)-Dodecenoyl-CoA | cytosol | 4.2.1.74 | NZ_CP016211_1_11580693_11578555 or NZ_CP016211_1_3588339_3586228 | -
(2S,3S)-3-Hydroxy-2-methylbutanoyl-CoA hydro-liase | 2-methyl-3-hydroxy-butyryl-CoA <-> H2O + Tiglyl-CoA | cytosol | 4.2.1.17 | NZ_CP016211_1_11580693_11578555 or NZ_CP016211_1_3588339_3586228 | -
Enoyl-CoA-hydratase-1 | H+ + H2O + Tiglyl-CoA <-> 3-Hydroxy-2-methyl-butyryl-CoA | cytosol | 4.2.1.17 | NZ_CP016211_1_11580693_11578555 or NZ_CP016211_1_3588339_3586228 | -
(S)-3-Hydroxyisobutyryl-CoA hydro-lyase | H2O + Methacrylyl-CoA <-> (S)-3-Hydroxyisobutyryl-CoA | cytosol | 4.2.1.17 | NZ_CP016211_1_11580693_11578555 or NZ_CP016211_1_3588339_3586228 | -
(S)-3-Hydroxyhexadecanoyl-CoA hydro-lyase | (S)-3-Hydroxyhexadecanoyl-CoA <-> H2O + (2E)-Hexadecenoyl-CoA | cytosol | 4.2.1.74 | NZ_CP016211_1_11580693_11578555 or NZ_CP016211_1_3588339_3586228 | -
(S)-3-Hydroxytetradecanoyl-CoA hydro-lyase | (S)-3-Hydroxytetradecanoyl-CoA <-> H2O + (2E)-Tetradecenoyl-CoA | cytosol | 4.2.1.74 | NZ_CP016211_1_11580693_11578555 or NZ_CP016211_1_3588339_3586228 | -
(S)-Hydroxydecanoyl-CoA hydro-lyase | (S)-Hydroxydecanoyl-CoA <-> H2O + (2E)-Decenoyl-CoA | cytosol | 4.2.1.74 | NZ_CP016211_1_11580693_11578555 or NZ_CP016211_1_3588339_3586228 | -
(S)-Hydroxyoctanoyl-CoA hydro-lyase | (S)-Hydroxyoctanoyl-CoA <-> H2O + (2E)-Octenoyl-CoA | cytosol | 4.2.1.74 | NZ_CP016211_1_11580693_11578555 or NZ_CP016211_1_3588339_3586228 | -
(S)-Hydroxyhexanoyl-CoA hydro-lyase | (S)-Hydroxyhexanoyl-CoA <-> H2O + (2E)-Hexenoyl-CoA | cytosol | 4.2.1.74 | NZ_CP016211_1_11580693_11578555 or NZ_CP016211_1_3588339_3586228 | -
acetyl-CoA C-acyltransferase, putative / 3-ketoacyl-CoA thiolase, putative | CoA + 3alpha,7alpha-Dihydroxy-5beta-24-oxocholestanoyl-CoA -> Propionyl-CoA + Chenodeoxyglycocholoyl-CoA | cytosol | 2.3.1.16 | NZ_CP016211_1_11582027_11580759 or NZ_CP016211_1_11746263_11747450 | -
cis-2-Methyl-5-isopropylhexa-2,5-dienoyl-CoA hydro-lyase | H2O + cis-2-Methyl-5-isopropylhexa-2,5-dienoyl-CoA <-> 3-Hydroxy-2,6-dimethyl-5-methylene-heptanoyl-CoA | cytosol | 4.2.1.17 | NZ_CP016211_1_11580693_11578555 or NZ_CP016211_1_3588339_3586228 | -
trans-2-Methyl-5-isopropylhexa-2,5-dienoyl-CoA hydro-lyase | H2O + trans-2-Methyl-5-isopropylhexa-2,5-dienoyl-CoA <-> 3-Hydroxy-2,6-dimethyl-5-methylene-heptanoyl-CoA | cytosol | 4.2.1.17 | NZ_CP016211_1_11580693_11578555 or NZ_CP016211_1_3588339_3586228 | -
(3S)-3-hydroxyacyl-CoA hydro-lyase | H2O + 5-Carboxy-2-pentenoyl-CoA <-> H+ + (3S)-3-Hydroxyadipyl-CoA | cytosol | 4.2.1.17 | NZ_CP016211_1_11580693_11578555 or NZ_CP016211_1_3588339_3586228 | -
(3S)-3-Hydroxyacyl-CoA hydro-lyase | (S)-3-Hydroxyacyl-CoA <-> H2O + trans-2-Enoyl-CoA | cytosol | 4.2.1.74 | NZ_CP016211_1_11580693_11578555 or NZ_CP016211_1_3588339_3586228 | -
(3R)-3-Hydroxyacyl-CoA hydro-lyase | (R)-3-Hydroxyacyl-CoA <-> H2O + cis-2,3-Dehydroacyl-CoA | cytosol | 4.2.1.17 | NZ_CP016211_1_11580693_11578555 or NZ_CP016211_1_3588339_3586228 | -
rxn07679 | 3-Hydroxy-OPC8-CoA <-> H2O + trans-2-Enoyl-OPC8-CoA | cytosol | 4.2.1.74 | NZ_CP016211_1_11580693_11578555 or NZ_CP016211_1_3588339_3586228 | -
rxn07683 | 3-Hydroxy-OPC6-CoA <-> H2O + trans-2-Enoyl-OPC6-CoA | cytosol | 4.2.1.74 | NZ_CP016211_1_11580693_11578555 or NZ_CP016211_1_3588339_3586228 | -
rxn07687 | 3-Hydroxy-OPC4-CoA <-> H2O + trans-2-Enoyl-OPC4-CoA | cytosol | 4.2.1.74 | NZ_CP016211_1_11580693_11578555 or NZ_CP016211_1_3588339_3586228 | -
3-hydroxy-5-methylhex-4-enoyl-CoA hydro-lyase | H2O + (2E)-5-Methylhexa-2,4-dienoyl-CoA <-> 3-Hydroxy-5-methylhex-4-enoyl-CoA | cytosol | 4.2.1.17 | NZ_CP016211_1_11580693_11578555 or NZ_CP016211_1_3588339_3586228 | -
3-hydroxyacyl-CoA dehydratase (3-hydroxyoctadecanoyl-CoA) | (S)-3-Hydroxyoctadecanoyl-CoA <-> H2O + (2E)-Octadecenoyl-CoA | cytosol | 4.2.1.17 | NZ_CP016211_1_11580693_11578555 or NZ_CP016211_1_3588339_3586228 | -
3-ketoacyl-CoA thiolase | CoA + 3-Oxostearoyl-CoA -> H+ + Acetyl-CoA + Palmitoyl-CoA | cytosol | 2.3.1.16 | NZ_CP016211_1_11582027_11580759 or NZ_CP016211_1_11746263_11747450 | -
acyl-CoA oxidase (hexadecanoyl-CoA), peroxisomal | O2 + Palmitoyl-CoA -> H2O2 + (2E)-Hexadecenoyl-CoA | cytosol | 1.3.3.6 | NZ_CP016211_1_8252097_8253245 | -
acyl-CoA oxidase (octadecanoyl-CoA), peroxisomal | H+ + O2 + strcoa -> H2O2 + (2E)-Octadecenoyl-CoA | cytosol | 1.3.3.6 | NZ_CP016211_1_8252097_8253245 | -
acyl-CoA oxidase | O2 + Myristoyl-CoA -> H2O2 + (2E)-Tetradecenoyl-CoA | cytosol | 1.3.3.6 | NZ_CP016211_1_8252097_8253245 | -
acyl-CoA oxidase (dodecanoyl-CoA), peroxisomal | O2 + Lauroyl-CoA -> H2O2 + (2E)-Dodecenoyl-CoA | cytosol | 1.3.3.6 | NZ_CP016211_1_8252097_8253245 | -
acyl-CoA oxidase (decanoyl-CoA), peroxisomal | O2 + Decanoyl-CoA -> H2O2 + (2E)-Decenoyl-CoA | cytosol | 1.3.3.6 | NZ_CP016211_1_8252097_8253245 | -
Enoyl-CoA hydratase | H+ + H2O + Methacrylyl-CoA <-> 3-Hydroxyisobutyryl-CoA | cytosol | 4.2.1.17 | NZ_CP016211_1_11580693_11578555 or NZ_CP016211_1_3588339_3586228 | -

Genes: NZ_CP016211_1_11582027_11580759, NZ_CP016211_1_11746263_11747450, NZ_CP016211_1_11580693_11578555, NZ_CP016211_1_3588339_3586228, NZ_CP016211_1_8252097_8253245

Subsystem: docosahexaenoate biosynthesis III (6-desaturase, mammals)